Pathway: Teichoic acid biosynthesis - Pacificitalea manganoxidans
KEGG pathway cmag00552
Organism: Pacificitalea manganoxidans (Prokaryotes > Bacteria > Alphaproteobacteria > Pacificitalea)
Projected from a reference pathway through KEGG orthologs, so not all of it need apply to this organism.
Class: Metabolism > Glycan biosynthesis and metabolism

Reactions
- di-trans,poly-cis-Undecaprenyl diphosphate => di-trans,poly-cis-Undecaprenyl phosphate. di-trans,poly-cis-Undecaprenyl diphosphate + H2O <=> di-trans,poly-cis-Undecaprenyl phosphate + Orthophosphate (R05627, EC 3.6.1.27). Catalysed by undecaprenyl-diphosphatase: CBW24_00755; undecaprenyl-diphosphatase: CBW24_07705.
